Organism: Glycine max
Source: SoyCyc table of 20230103 (computationally predicted pathway/genome database)

Steps:
1. ethanol + NAD+ <=> acetaldehyde + NADH + H+ (EC 1.1.1.1)
   enzyme: alcohol dehydrogenase, encoded by Glyma.18G200300, Glyma.19G170100, Glyma.03G168700, Glyma.03G059600, Glyma.06G122600, Glyma.14G121200, Glyma.14G042200, Glyma.14G042000, Glyma.14G156400, Glyma.14G042800, Glyma.14G042600, Glyma.13G035200, Glyma.09G161600, Glyma.07G149400, Glyma.01G116300, Glyma.01G116700, Glyma.01G116500, Glyma.10G041000, Glyma.12G015500, Glyma.12G015100, Glyma.12G015400, Glyma.12G015300, Glyma.02G274000, Glyma.02G274100, Glyma.U036800, Glyma.20G050300, Glyma.04G213900, Glyma.04G240800, Glyma.16G128140

Genes (29): Glyma.18G200300, Glyma.19G170100, Glyma.03G168700, Glyma.03G059600, Glyma.06G122600, Glyma.14G121200, Glyma.14G042200, Glyma.14G042000, Glyma.14G156400, Glyma.14G042800, Glyma.14G042600, Glyma.13G035200, Glyma.09G161600, Glyma.07G149400, Glyma.01G116300, Glyma.01G116700, Glyma.01G116500, Glyma.10G041000, Glyma.12G015500, Glyma.12G015100, Glyma.12G015400, Glyma.12G015300, Glyma.02G274000, Glyma.02G274100, Glyma.U036800, Glyma.20G050300, Glyma.04G213900, Glyma.04G240800, Glyma.16G128140

The pathway described above is: acetaldehyde biosynthesis I

Identifier: PWY-6333
Synonyms: anoxic acetaldehyde biosynthesis; flooding related acetaldehyde biosynthesis
Pathway class: Acetaldehyde Biosynthesis
Linked pathways: pyruvate -> glycolysis I (from glucose 6-phosphate)
Evidence in the reference record: experimental
References: PMID 12857811

Summary (from the reference record of this pathway):
Acetaldehyde is one of the products that are released by plants into the atmosphere. This compound is reactive and of immense interest to atmospheric chemists, who are not able to account for large amounts of biogenic acetaldehyde [PMID 19538397]. This pathway describes the biosynthesis of acetaldehyde under flooding conditions. Under these conditions acetaldehyde is primarily emmited from the roots. One source of acetaldehyde is ethanol, which is produced under anoxic conditions. The ethanol is reduced to acetaldehyde by alcohol dehydrogenase enzymes. Another source for acetaldehyde is pyruvate. The roots use glycosis as the main source of ATP under flooding, resulting in pyruvate formation. The pyruvate is decarboxylated by the pyruvate decarboxylase (PDC) to form acetaldehyde. Pyruvic decarboxylase (PDC) is essential for the survival of plants under anaerobic conditions [PMID 8806407]. Sequence comparison of cis-regulating signals of acetaldehyde dehydrogenase (adh) from different species such as Nicotiana tabacum, Pisum sativum and Zea mays showed that a short stretch of the promoter region may be involved in the anaerobic regulation of plant adh genes [PMID 3309331].
